Organism: Stenotrophobium rhamnosiphilum. Proteins placed by automatic annotation (unreviewed entries).

Sub-pathway: AMP from ADP
Step 1 of 1: adenylate kinase (EC 2.7.4.3). Genes: adk (CJD38_14625, A0A2T5MDT8)
  AMP + ATP = 2 ADP [RHEA:12973]

Pathway: AMP biosynthesis via salvage pathway (purine metabolism) in Stenotrophobium rhamnosiphilum.
